Nitrogen metabolism in Circinella minor

Class: Energy metabolism. Proteins placed by automatic annotation (unreviewed entries).

Member: glutamate synthase (NADPH) (EC 1.4.1.13); glutamate synthase (NADH) (EC 1.4.1.14). Genes: INT45_008883 (A0A8H7S106), INT45_012038 (A0A8H7SCX0)
  2 L-glutamate + NADP(+) = L-glutamine + 2-oxoglutarate + NADPH + H(+) [RHEA:15501]
  2 L-glutamate + NAD(+) = L-glutamine + 2-oxoglutarate + NADH + H(+) [RHEA:13753]
